MapMan bin: Coenzyme metabolism > tetrahydrofolate metabolism > tetrahydrofolate (THF) interconversions > 5-formyl-THF cycloligase
Species: Ceratophyllum demersum
Database: MapMan bin assignment (PLAZA 5.0)
Identifier: 7.5.7.5
Parent bin: Coenzyme metabolism > tetrahydrofolate metabolism > tetrahydrofolate (THF) interconversions

Genes assigned to this bin (1):
- CDE07G0592
